RNA biosynthesis > RNA polymerase I-dependent transcription > TFIf basal transcription factor complex > large subunit
Galdieria sulphuraria, MapMan bin assignment (Mercator4 X4, Ensembl Plants 39)

Identifier: 15.2.5.2
Parent bin: RNA biosynthesis > RNA polymerase I-dependent transcription > TFIf basal transcription factor complex

Genes assigned to this bin (1):
- Gasu_37960 (DNA-directed RNA polymerase I subunit A49)
